Organism: Oryza punctata
Source: OpunctataCyc enzyme list, placed on PMN pathways by enzyme name (computationally predicted pathway/genome database)

Steps:
1. a 2,3,4-saturated fatty acyl CoA + H2O => a 2,3,4-saturated fatty acid + coenzyme A + H+ (EC 3.1.2.20; location: periplasm (sensu Gram-negative Bacteria), cytosol)
   enzyme: acyl-CoA thioesterase, encoded by OPUNC01G38190, OPUNC01G38200, OPUNC09G15000, OPUNC02G16410, OPUNC04G11250, OPUNC04G19060, OPUNC04G28420, OPUNC01G08050, OPUNC07G12030

Genes (9): OPUNC01G38190, OPUNC01G38200, OPUNC09G15000, OPUNC02G16410, OPUNC04G11250, OPUNC04G19060, OPUNC04G28420, OPUNC01G08050, OPUNC07G12030

Pathway name: acyl-CoA hydrolysis

Identifier: PWY-5148
Synonyms: acyl-CoA thioesterase pathway
Pathway class: Fatty Acid and Lipid Biosynthesis
Evidence in the reference record: experimental

Summary (from the reference record of this pathway):
Acyl-CoA thioesterase hydrolyzes fatty acyl-CoAs to free fatty acids. In eukaryotes, the enzyme activity has been detected in the cytosol, ER, mitochondrion and peroxisome. In prokaryotes, the enzymes activity is localized in the periplasm and cytosol. The physiological roles of acyl-CoA thioesterase remain unclear. Works in animal and yeast shed some preliminary clue about the involvement of the enzyme in fatty acid oxidation. ACH2 is the first cloned plant acyl-CoA thioesterase[PMID 14660652]. The gene is highly expressed in mature tissues rather than in germinating seedlings where fatty acid beta-oxidation predominantly occurs. It indicates the role of ACH2 is not linked to fatty acid oxidation.
